METAP2
Organism: Homo sapiens
Evidence: text mining, prediction, high-throughput screens or automatic expansion of pathway diagrams; not curated as such by hand
Identifier: P50579
Protein name: Methionine aminopeptidase 2

Text-mined or predicted regulation:
1. TGIF1 (Homeobox protein TGIF1) acts on METAP2 [REACH; PMID 22728270]
2. MYC (Myc proto-oncogene protein) induces transcription of METAP2 [TFactS, DoRothEA confidence D; PMID 11983916]
3. Transcription factors without a cited paper, each regulates transcription of METAP2: CEBPA, E2F4, ETS1, FOS, FOXA1, FOXP1, GATA3, STAT1, TFAP2C [PAZAR, DoRothEA confidence D]; TAF1 [ENCODE-proximal]
4. Phosphorylation at Ser473 by TGIF1 [REACH; PMID 22728270]